MapMan bin: Protein modification > phosphorylation > CAMK protein kinase superfamily
Species: Arabidopsis thaliana
Database: MapMan bin assignment (PLAZA 5.0)
Identifier: 18.4.5
Parent bin: Protein modification > phosphorylation
Child terms with annotated genes: Protein modification > phosphorylation > CAMK protein kinase superfamily > SNF1-related SnRK1 kinase complex (8); Protein modification > phosphorylation > CAMK protein kinase superfamily > SNF1-related protein kinase (SnRK2) (10); Protein modification > phosphorylation > CAMK protein kinase superfamily > SNF1-related protein kinase (SnRK3) (27); Protein modification > phosphorylation > CAMK protein kinase superfamily > protein kinase (CDPK) (34); Protein modification > phosphorylation > CAMK protein kinase superfamily > protein kinase (CRK) (8); Protein modification > phosphorylation > CAMK protein kinase superfamily > protein kinase (PEPRK) (2); Protein modification > phosphorylation > CAMK protein kinase superfamily > PEP carboxylase kinase (PPCK) (2); Protein modification > phosphorylation > CAMK protein kinase superfamily > protein kinase (GRIK) (2)

Protein modification > phosphorylation > CAMK protein kinase superfamily > SNF1-related SnRK1 kinase complex (8):
- KIN10 (SNF1 kinase homolog 10)
- AT1G69800 (Cystathionine beta-synthase (CBS) protein)
- AT2G28060 (5'-AMP-activated protein kinase beta-2 subunit protein)
- SnRK1.3 (SNF1-related protein kinase 1.3)
- KIN11 (SNF1 kinase homolog 11)
- SNF4 (sucrose nonfermenting-like protein)
- AKINBETA1 (5'-AMP-activated protein kinase beta-2 subunit protein)
- KING1 (SNF1-related protein kinase regulatory subunit gamma 1)

Protein modification > phosphorylation > CAMK protein kinase superfamily > SNF1-related protein kinase (SnRK2) (10):
SNRK2.3, OST1, SNRK2.10, SNRK2.7, SNRK2.2, SNRK2.1, SNRK2-8, SNRK2.5, SNRK2.4, SNRK2.9

Protein modification > phosphorylation > CAMK protein kinase superfamily > SNF1-related protein kinase (SnRK3) (27):
- AT5G21222 (protein kinase family protein)
- CIPK1 (CBL-interacting protein kinase 1)
- CIPK12 (CBL-interacting protein kinase 12)
- CIPK13 (CBL-interacting protein kinase 13)
- CIPK15 (CBL-interacting protein kinase 15)
- CIPK16 (CBL-interacting protein kinase 16)
- CIPK17 (CBL-interacting protein kinase 17)
- CIPK18 (CBL-interacting protein kinase 18)
- CIPK19 (CBL-interacting protein kinase 19)
- CIPK2 (CBL-interacting protein kinase 2)
- CIPK20 (CBL-interacting protein kinase 20)
- CIPK21 (CBL-interacting protein kinase 21)
- CIPK22 (CBL-interacting Serine/Threonine-kinase)
- CIPK23 (CBL-interacting protein kinase 23)
- CIPK25 (CBL-interacting protein kinase 25)
- CIPK26 (Ca2+regulated serine-threonine protein kinase family protein)
- CIPK3 (CBL-interacting protein kinase 3)
- CIPK4 (CBL-interacting protein kinase 4)
- CIPK5 (CBL-interacting protein kinase 5)
- CIPK7 (CBL-interacting protein kinase 7)
- CIPK8 (CBL-interacting protein kinase 8)
- CIPK9 (CBL-interacting protein kinase 9)
- SIP1
- SIP3 (SOS3-interacting protein 3)
- SIP4 (SOS3-interacting protein 4)
- SOS2 (Protein kinase superfamily protein)
- SR1

Protein modification > phosphorylation > CAMK protein kinase superfamily > protein kinase (CDPK) (34):
CPK27, CPK1, CDPK19, CPK29, CPK15, CPK22, CDPK9, CPK25, CPK18, CPK7, CPK30, CPK14, CPK16, CPK32, CPK4, CPK19, CPK20, CDPK6, CPK33, CPK34, CDPK2, CPK9, CPK17, CPK5, CDPK1,
CPK26, CPK2, CPK23, CPK28, CPK24, CPK6, CPK21, CPK13, CPK31

Protein modification > phosphorylation > CAMK protein kinase superfamily > protein kinase (CRK) (8):
- AT1G49580 (Calcium-dependent protein kinase (CDPK) family protein)
- CRK3
- AT3G19100 (Protein kinase superfamily protein)
- AT3G56760 (Protein kinase superfamily protein)
- CRK1 (CDPK-related kinase 1)
- AT5G24430 (Calcium-dependent protein kinase (CDPK) family protein)
- AT3G49370 (Calcium-dependent protein kinase (CDPK) family protein)
- CRK

Protein modification > phosphorylation > CAMK protein kinase superfamily > protein kinase (PEPRK) (2):
- PEPKR2 (phosphoenolpyruvate carboxylase-related kinase 2)
- PEPKR1 (phosphoenolpyruvate carboxylase-related kinase 1)

Protein modification > phosphorylation > CAMK protein kinase superfamily > PEP carboxylase kinase (PPCK) (2):
- PPCK1 (phosphoenolpyruvate carboxylase kinase 1)
- PPCK2 (phosphoenolpyruvate carboxylase kinase 2)

Protein modification > phosphorylation > CAMK protein kinase superfamily > protein kinase (GRIK) (2):
- GRIK2 (geminivirus rep interacting kinase 2)
- GRIK1 (geminivirus rep interacting kinase 1)
